MapMan bin: Cell wall organisation > cellulose > cellulose synthase complex (CSC) > microtubule-dependent CSC insertion
Species: Setaria italica
Database: MapMan bin assignment (PLAZA 5.0)
Identifier: 21.1.1.4
Parent bin: Cell wall organisation > cellulose > cellulose synthase complex (CSC)
Child terms with annotated genes: Cell wall organisation > cellulose > cellulose synthase complex (CSC) > microtubule-dependent CSC insertion > microtubule-interacting protein (CC) (1); Cell wall organisation > cellulose > cellulose synthase complex (CSC) > microtubule-dependent CSC insertion > regulatory protein (CSI) (2); Cell wall organisation > cellulose > cellulose synthase complex (CSC) > microtubule-dependent CSC insertion > regulatory protein (CMU) (3); Cell wall organisation > cellulose > cellulose synthase complex (CSC) > microtubule-dependent CSC insertion > matrix polysaccharide-trafficking kinesin (FRA) (1)

Cell wall organisation > cellulose > cellulose synthase complex (CSC) > microtubule-dependent CSC insertion > microtubule-interacting protein (CC) (1):
Seita.3G004500

Cell wall organisation > cellulose > cellulose synthase complex (CSC) > microtubule-dependent CSC insertion > regulatory protein (CSI) (2):
Seita.4G093800, Seita.8G060500

Cell wall organisation > cellulose > cellulose synthase complex (CSC) > microtubule-dependent CSC insertion > regulatory protein (CMU) (3):
Seita.1G291400, Seita.8G131200, Seita.1G005900

Cell wall organisation > cellulose > cellulose synthase complex (CSC) > microtubule-dependent CSC insertion > matrix polysaccharide-trafficking kinesin (FRA) (1):
- Seita.2G144200
